Thymidylate biosynthesis in Haloprofundus halobius SEDH52

Genome GCF_020097835.1 (Euryarchaeota); 3 of 7 orthologous groups present.

- Dcd, dCTP deaminase (COG0717; EC 3.5.4.13): LAQ74_RS11005 (WP_224332595.1, 195 aa), LAQ74_RS16260 (WP_224333606.1, 158 aa)
  dCTP + H2O + H(+) = dUTP + NH4(+)
- ThyX, Thymidylate synthase, FAD-dependent (COG1351; EC 2.1.1.148): LAQ74_RS04680 (WP_224335558.1, 247 aa)
  dUMP + (6R)-5,10-methylene-5,6,7,8-tetrahydrofolate + NADPH + H(+) = dTMP + (6S)-5,6,7,8-tetrahydrofolate + NADP(+)
- Tmk, Thymidylate kinase (COG0125; EC 2.7.4.9): LAQ74_RS01160 (WP_224333949.1, 198 aa)
  dTMP + ATP = dTDP + ADP
Not found in this genome: NrdD (COG1328), Dut (COG0756), Dut2 (COG4508), ThyA (COG0207)
